MapMan bin: Protein homeostasis > protein quality control > ER Quality Control (ERQC) machinery > calnexin/calreticulin chaperone system
Species: Physcomitrium patens
Database: MapMan bin assignment (PLAZA 5.0)
Identifier: 19.1.1.1
Parent bin: Protein homeostasis > protein quality control > ER Quality Control (ERQC) machinery
Child terms with annotated genes: Protein homeostasis > protein quality control > ER Quality Control (ERQC) machinery > calnexin/calreticulin chaperone system > CNX-CRT cycle (7); Protein homeostasis > protein quality control > ER Quality Control (ERQC) machinery > calnexin/calreticulin chaperone system > UDP-glucose glycoprotein glucosyltransferase (UGGT) (1); Protein homeostasis > protein quality control > ER Quality Control (ERQC) machinery > calnexin/calreticulin chaperone system > alpha-1,2 mannosidase (MNS) (1); Protein homeostasis > protein quality control > ER Quality Control (ERQC) machinery > calnexin/calreticulin chaperone system > alpha-1,2 exomannosidase (MNL) (1)

Protein homeostasis > protein quality control > ER Quality Control (ERQC) machinery > calnexin/calreticulin chaperone system > CNX-CRT cycle (7):
LOC112291264, LOC112294652, Pp3c13_14270, Pp3c13_14280, Pp3c14_9220, Pp3c3_15970, Pp3c3_15980

Protein homeostasis > protein quality control > ER Quality Control (ERQC) machinery > calnexin/calreticulin chaperone system > UDP-glucose glycoprotein glucosyltransferase (UGGT) (1):
- LOC112280605 (UDP-glucose:glycoprotein glucosyltransferase)

Protein homeostasis > protein quality control > ER Quality Control (ERQC) machinery > calnexin/calreticulin chaperone system > alpha-1,2 mannosidase (MNS) (1):
- LOC112287912 (mannosyl-oligosaccharide 1,2-alpha-mannosidase MNS3)

Protein homeostasis > protein quality control > ER Quality Control (ERQC) machinery > calnexin/calreticulin chaperone system > alpha-1,2 exomannosidase (MNL) (1):
LOC112294749
